Organism: Allostella humosa. Proteins placed by automatic annotation (unreviewed entries).

Sub-pathway: N(2)-acetyl-L-ornithine from L-glutamate
Step 1 of 4: amino-acid N-acetyltransferase (EC 2.3.1.1); glutamate N-acetyltransferase (EC 2.3.1.35). Genes: argJ (EDC65_3029, A0A3N1LL65)
  L-glutamate + acetyl-CoA = N-acetyl-L-glutamate + CoA + H(+) [RHEA:24292]
  N(2)-acetyl-L-ornithine + L-glutamate = N-acetyl-L-glutamate + L-ornithine [RHEA:15349]
Step 2 of 4: acetylglutamate kinase (EC 2.7.2.8). Genes: argB (EDC65_2364, A0A3N1LMT5)
  N-acetyl-L-glutamate + ATP = N-acetyl-L-glutamyl 5-phosphate + ADP [RHEA:14629]
Step 3 of 4: N-acetyl-gamma-glutamyl-phosphate reductase (EC 1.2.1.38). Genes: argC (EDC65_0935, A0A3N1MDW7)
  N-acetyl-L-glutamate 5-semialdehyde + phosphate + NADP(+) = N-acetyl-L-glutamyl 5-phosphate + NADPH + H(+) [RHEA:21588]
Step 4 of 4: acetylornithine transaminase (EC 2.6.1.11). Genes: argD (EDC65_3727, A0A3N1L1P2)
  N(2)-acetyl-L-ornithine + 2-oxoglutarate = N-acetyl-L-glutamate 5-semialdehyde + L-glutamate [RHEA:18049]

Sub-pathway: carbamoyl phosphate from bicarbonate
Step 1 of 1: carbamoyl-phosphate synthase (glutamine-hydrolyzing) (EC 6.3.5.5). Genes: carA (EDC65_3363, A0A3N1L0A3)
  hydrogencarbonate + L-glutamine + 2 ATP + H2O = carbamoyl phosphate + L-glutamate + 2 ADP + phosphate + 2 H(+) [RHEA:18633]
  L-glutamine + H2O = L-glutamate + NH4(+) [RHEA:15889]
Step 1 of 1: carbamoyl-phosphate synthase (glutamine-hydrolyzing) (EC 6.3.5.5); carbamoyl-phosphate synthase (ammonia) (EC 6.3.4.16). Genes: carB (EDC65_3364, A0A3N1KYZ3)
  hydrogencarbonate + L-glutamine + 2 ATP + H2O = carbamoyl phosphate + L-glutamate + 2 ADP + phosphate + 2 H(+) [RHEA:18633]
  hydrogencarbonate + NH4(+) + 2 ATP = carbamoyl phosphate + 2 ADP + phosphate + 2 H(+) [RHEA:18029]

Sub-pathway: L-arginine from L-ornithine and carbamoyl phosphate
Step 3 of 3: argininosuccinate lyase (EC 4.3.2.1). Genes: EDC65_4353 (A0A3N1KUN7), argH (EDC65_3239, A0A3N1LJ53)
  2-(N(omega)-L-arginino)succinate = fumarate + L-arginine [RHEA:24020]

Not placed at a step:
Other members. Genes: EDC65_3007 (A0A3N1LJ80)

Pathway: L-arginine biosynthesis (amino-acid biosynthesis) in Allostella humosa.
